Organism: Rhynchosporium graminicola. Proteins placed by automatic annotation (unreviewed entries).

Member: ribonucleoside-diphosphate reductase (EC 1.17.4.1). Genes: RCO7_03992 (A0A1E1LQ07)
  a 2'-deoxyribonucleoside 5'-diphosphate + [thioredoxin]-disulfide + H2O = a ribonucleoside 5'-diphosphate + [thioredoxin]-dithiol [RHEA:23252]

Pathway: DNA replication (genetic information processing) in Rhynchosporium graminicola.
